Glycolysis / Gluconeogenesis in Acinetobacter indicus CIP 110367
Subsystem of EMBL GEMs Acinetobacter indicus CIP 110367, a genome-scale metabolic model of Acinetobacter indicus CIP 110367. It holds 16 reactions and 17 genes.
The model file names no subsystems; reactions are grouped by the subsystem or pathway that their identifiers have in BiGG, VMH, KEGG or MetaCyc, so a group may be only a fragment of its pathway.

- Ethanol + NADP+ ⇌ Acetaldehyde + H+ + NADPH in the cytosol. Alcohol dehydrogenase (ethanol, NADP) (EC 1.1.1.1, 1.1.1.184, 1.1.1.2), encoded by WP_004897278.1 or WP_005180948.1.
- D-Glycerate 2-phosphate ⇌ H2O + Phosphoenolpyruvate in the cytosol. Enolase (EC 4.2.1.11), encoded by eno [WP_016659026_1].
- D-Fructose 1,6-bisphosphate ⇌ Dihydroxyacetone phosphate + Glyceraldehyde 3-phosphate in the cytosol. Fructose-bisphosphate aldolase (EC 4.1.2.13), encoded by fba [WP_005178575_1].
- Dihydroxyacetone phosphate ⇌ Glyceraldehyde 3-phosphate in the cytosol. Triose-phosphate isomerase (EC 5.3.1.1), encoded by tpiA [WP_005181780_1].
- Glyceraldehyde 3-phosphate + NAD+ + Phosphate ⇌ 3-Phospho-D-glyceroyl phosphate + H+ + NADH in the cytosol. Glyceraldehyde-3-phosphate dehydrogenase (EC 1.2.1.59), encoded by WP_016660045.1.
- 3-Phospho-D-glycerate + ATP ⇌ 3-Phospho-D-glyceroyl phosphate + ADP in the cytosol. Phosphoglycerate kinase (EC 2.7.2.3), encoded by GA693_RS06035 [WP_005178578_1] or tpiA [WP_005181780_1].
- D-Fructose 1,6-bisphosphate + H2O → D-Fructose 6-phosphate + Phosphate in the cytosol. Fructose-bisphosphatase (EC 3.1.3.11), encoded by WP_005176592.1.
- Beta D glucose 6 phosphate ⇌ D-Fructose 6-phosphate in the cytosol. Glucose 6 phosphate isomerase (EC 5.3.1.9), no gene assigned.
- D-Glucose 6-phosphate ⇌ D-Fructose 6-phosphate in the cytosol. Glucose-6-phosphate isomerase (EC 5.3.1.9), encoded by WP_016658875.1.
- NAD+ + Dihydrolipolprotein → H+ + NADH + Lipoylprotein in the cytosol. Glycine-cleavage complex (EC 1.8.1.4), encoded by WP_016659556.1.
- ATP + D-Glucose → ADP + D-Glucose 6-phosphate + H+ in the cytosol. Hexokinase (D-glucose:ATP) (EC 2.7.1.2), no gene assigned.
- CoA + NAD+ + Pyruvate → Acetyl-CoA + CO2 + NADH in the cytosol. Pyruvate dehydrogenase (EC 2.3.1.12), encoded by WP_005180803.1 and WP_016658742.1 and WP_016659921.1.
- GTP + Oxaloacetate → CO2 + GDP + Phosphoenolpyruvate in the cytosol. PEPCK re (EC 4.1.1.32), encoded by WP_005176337.1.
- D-Glycerate 2-phosphate ⇌ 3-Phospho-D-glycerate in the cytosol. Phosphoglycerate mutase (EC 5.4.2.12), encoded by WP_016658309.1 or WP_016659705.1.
- CoA + Pyruvate + 2 Oxidized ferredoxin → Acetyl-CoA + CO2 + H+ + 2 Reduced ferredoxin in the cytosol. Pyruvate-ferredoxin oxidoreductase (EC 1.2.7.1, 1.2.7.11), no gene assigned.
- ATP + H2O + Pyruvate → AMP + 2 H+ + Phosphoenolpyruvate + Phosphate in the cytosol. Phosphoenolpyruvate synthase (EC 2.7.9.2), encoded by WP_005178721.1.

Genes: WP_004897278.1, WP_005180948.1, eno, fba, WP_005176592.1, WP_016660045.1, WP_016659556.1, WP_005180803.1, WP_016658742.1, WP_016659921.1, WP_005176337.1, WP_016658875.1, GA693_RS06035, tpiA, WP_016658309.1, WP_016659705.1, WP_005178721.1